Transferases: acyltransferases (EC 2.3) in the metabolic network seed_Opt208964_1 of Pseudomonas aeruginosa (strain ATCC 15692 / DSM 22644 / CIP 104116 / JCM 14847 / LMG 12228 / 1C / PRS 101 / PAO1)

- glutathione gamma-glutamylaminopeptidase (rxn00350): L-cysteinylglycine + L-glutamate <=> glutathione + H2O [cytoplasm]. Genes: peg.1339 or peg.164 or peg.362. EC 2.3.2.2, 3.4.19.13
- (5-Glutamyl)-peptide:amino-acid 5-glutamyltransferase (rxn02791): 3-cyano-L-alanine + H(+) + L-glutamate <=> gamma-glutamyl-beta-cyanoalanine + H2O [cytoplasm]. Genes: peg.1339 or peg.164 or peg.362. EC 2.3.2.2
- gamma-glutamyltranspeptidase family protein (rxn02792): 3-cyano-L-alanine + H(+) + L-glutamate => gamma-glutamyl-beta-aminopropiononitrile + CO2 + H2O [cytoplasm]. Genes: peg.1339 or peg.164 or peg.362. EC 2.3.2.2
- myristoyl-glycerol-3-phosphate O-acyltransferase (rxn10203): tetradecanoyl-CoA + sn-glycerol 3-phosphate => CoA + 1-tetradecanoyl-sn-glycerol 3-phosphate [cytoplasm]. Genes: (peg.2969 and peg.582) or peg.3673. EC 2.3.1.15
- acyl-CoA:sn-glycerol-3-phosphate 1-O-acyltransferase (rxn10204): octadecanoyl-CoA + sn-glycerol 3-phosphate => CoA + 1-octadecanoyl-sn-glycero-3-phosphate [cytoplasm]. Genes: (peg.2969 and peg.582) or peg.3673. EC 2.3.1.15
- 2-methylbutanoyl-CoA:[acyl-carrier-protein] transferase (rxn05358): CoA + 2-methylbutyryl-ACP <=> (2S)-2-methylbutanoyl-CoA + ACP [cytoplasm]. Genes: peg.2968. EC 2.3.1.0
- 4-methyl-3-oxo-hexanoyl-ACP:malonyl-[acyl-carrier-protein] C-acyltransferase (decarboxylating) (rxn05359): Malonyl-acyl-carrierprotein- + 2-methylbutyryl-ACP => 4-methyl-3-oxo-hexanoyl-ACP + CO2 + ACP [cytoplasm]. Genes: peg.2965. EC 2.3.1.0
- 4-methyl-hexanoyl-ACP:malonyl-[acyl-carrier-protein] C-acyltransferase (decarboxylating) (rxn05363): Malonyl-acyl-carrierprotein- + 4-methyl-hexanoyl-ACP => 6-methyl-3-oxo-octanoyl-ACP + CO2 + ACP [cytoplasm]. Genes: peg.2965. EC 2.3.1.0
- 6-methyl-octanoyl-ACP:malonyl-[acyl-carrier-protein] C-acyltransferase (decarboxylating) (rxn05367): Malonyl-acyl-carrierprotein- + 6-methyl-octanoyl-ACP => 8-methyl-3-oxo-decanoyl-ACP + CO2 + ACP [cytoplasm]. Genes: peg.2965. EC 2.3.1.0
- 8-methyl-decanoyl-ACP:malonyl-[acyl-carrier-protein] C-acyltransferase (decarboxylating) (rxn05371): Malonyl-acyl-carrierprotein- + 8-methyl-decanoyl-ACP => CO2 + ACP + 10-methyl-3-oxo-dodecanoyl-ACP [cytoplasm]. Genes: peg.2965. EC 2.3.1.0
- 10-methyl-dodecanoyl-ACP:malonyl-[acyl-carrier-protein] C-acyltransferase (decarboxylating) (rxn05375): Malonyl-acyl-carrierprotein- + 10-methyl-dodecanoyl-ACP => CO2 + ACP + 12-methyl-3-oxo-tetra-decanoyl-ACP [cytoplasm]. Genes: peg.2965. EC 2.3.1.0
- 12-methyl-tetra-decanoyl-ACP:malonyl-[acyl-carrier-protein] C-acyltransferase (decarboxylating) (rxn05379): 12-methyl-tetra-decanoyl-ACP + Malonyl-acyl-carrierprotein- => CO2 + ACP + 14-methyl-3-oxo-hexa-decanoyl-ACP [cytoplasm]. Genes: peg.2965. EC 2.3.1.0
- 3-methylbutanoyl-CoA:[acyl-carrier-protein] transferase (rxn05383): 3-methylbutanoyl-CoA + ACP <=> isovaleryl-ACP + CoA [cytoplasm]. Genes: peg.2968. EC 2.3.1.0
- 3-methylbutanoyl-ACP:malonyl-[acyl-carrier-protein] C-acyltransferase (decarboxylating) (rxn05384): isovaleryl-ACP + Malonyl-acyl-carrierprotein- => 5-methyl-3-oxo-hexanoyl-ACP + CO2 + ACP [cytoplasm]. Genes: peg.2965. EC 2.3.1.0
- 5-methyl-hexanoyl-ACP:malonyl-[acyl-carrier-protein] C-acyltransferase (decarboxylating) (rxn05388): Malonyl-acyl-carrierprotein- + 5-methyl-hexanoyl-ACP => 7-methyl-3-oxo-octanoyl-ACP + CO2 + ACP [cytoplasm]. Genes: peg.2965. EC 2.3.1.0
- 7-methyl-octanoyl-ACP:malonyl-[acyl-carrier-protein] C-acyltransferase (decarboxylating) (rxn05392): Malonyl-acyl-carrierprotein- + 7-methyl-octanoyl-ACP => 9-methyl-3-oxo-decanoyl-ACP + CO2 + ACP [cytoplasm]. Genes: peg.2965. EC 2.3.1.0
- 9-methyl-decanoyl-ACP:malonyl-[acyl-carrier-protein] C-acyltransferase (decarboxylating) (rxn05396): Malonyl-acyl-carrierprotein- + 9-methyl-decanoyl-ACP => CO2 + ACP + 11-methyl-3-oxo-dodecanoyl-ACP [cytoplasm]. Genes: peg.2965. EC 2.3.1.0
- 11-methyl-dodecanoyl-ACP:malonyl-[acyl-carrier-protein] C-acyltransferase (decarboxylating) (rxn05400): Malonyl-acyl-carrierprotein- + 11-methyl-dodecanoyl-ACP => CO2 + ACP + 13-methyl-3-oxo-tetra-decanoyl-ACP [cytoplasm]. Genes: peg.2965. EC 2.3.1.0
- 13-methyl-tetra-decanoyl-ACP:malonyl-[acyl-carrier-protein] C-acyltransferase (decarboxylating) (rxn05404): 13-methyl-tetra-decanoyl-ACP + Malonyl-acyl-carrierprotein- => CO2 + ACP + 15-methyl-3-oxo-hexa-decanoyl-ACP [cytoplasm]. Genes: peg.2965. EC 2.3.1.0
- 2-methylpropionyl-CoA:[acyl-carrier-protein] transferase (rxn05408): 2-methylpropanoyl-CoA + ACP <=> isobutyryl-ACP + CoA [cytoplasm]. Genes: peg.2968. EC 2.3.1.0
- 2-methylpropionyl-ACP:malonyl-[acyl-carrier-protein] C-acyltransferase (decarboxylating) (rxn05409): isobutyryl-ACP + Malonyl-acyl-carrierprotein- => 4-methyl-3-oxo-pentanoyl-ACP + CO2 + ACP [cytoplasm]. Genes: peg.2965. EC 2.3.1.0
- 4-methyl-pentanoyl-ACP:malonyl-[acyl-carrier-protein] C-acyltransferase (decarboxylating) (rxn05413): Malonyl-acyl-carrierprotein- + 4-methyl-pentanoyl-ACP => 6-methyl-3-oxo-heptanoyl-ACP + CO2 + ACP [cytoplasm]. Genes: peg.2965. EC 2.3.1.0
- 6-methyl-heptanoyl-ACP:malonyl-[acyl-carrier-protein] C-acyltransferase (decarboxylating) (rxn05417): Malonyl-acyl-carrierprotein- + 6-methyl-heptanoyl-ACP => 8-methyl-3-oxo-nonanoyl-ACP + CO2 + ACP [cytoplasm]. Genes: peg.2965. EC 2.3.1.0
- 8-methyl-nonanoyl-ACP:malonyl-[acyl-carrier-protein] C-acyltransferase (decarboxylating) (rxn05421): Malonyl-acyl-carrierprotein- + 8-methyl-nonanoyl-ACP => CO2 + ACP + 10-methyl-3-oxo-undecanoyl-ACP [cytoplasm]. Genes: peg.2965. EC 2.3.1.0
- 10-methyl-undecanoyl-ACP:malonyl-[acyl-carrier-protein] C-acyltransferase (decarboxylating) (rxn05425): Malonyl-acyl-carrierprotein- + 10-methyl-undecanoyl-ACP => CO2 + ACP + 12-methyl-3-oxo-tridecanoyl-ACP [cytoplasm]. Genes: peg.2965. EC 2.3.1.0
- 12-methyl-tridecanoyl-ACP:malonyl-[acyl-carrier-protein] C-acyltransferase (decarboxylating) (rxn05429): 12-methyl-tridecanoyl-ACP + Malonyl-acyl-carrierprotein- => CO2 + ACP + 14-methyl-3-oxo-pentadecanoyl-ACP [cytoplasm]. Genes: peg.2965. EC 2.3.1.0
- 12-methyl-tetra-decanoyl-ACP:[acyl-carrier-protein] transferase (rxn05451): CoA + 12-methyl-tetra-decanoyl-ACP <=> fa4coa + ACP [cytoplasm]. Genes: peg.2968. EC 2.3.1.0
- 14-methyl-hexa-decanoyl-ACP:[acyl-carrier-protein] transferase (rxn05452): CoA + 14-methyl-hexa-decanoyl-ACP <=> fa12coa + ACP [cytoplasm]. Genes: peg.2968. EC 2.3.1.0
- 13-methyl-tetra-decanoyl-ACP:[acyl-carrier-protein] transferase (rxn05453): CoA + 13-methyl-tetra-decanoyl-ACP <=> fa3coa + ACP [cytoplasm]. Genes: peg.2968. EC 2.3.1.0
- 15-methyl-hexa-decanoyl-ACP:[acyl-carrier-protein] transferase (rxn05454): CoA + 15-methyl-hexa-decanoyl-ACP <=> fa11coa + ACP [cytoplasm]. Genes: peg.2968. EC 2.3.1.0
- 12-methyl-tridecanoyl-ACP:[acyl-carrier-protein] transferase (rxn05455): CoA + 12-methyl-tridecanoyl-ACP <=> fa1coa + ACP [cytoplasm]. Genes: peg.2968. EC 2.3.1.0
- 14-methyl-pentadecanoyl-ACP:[acyl-carrier-protein] transferase (rxn05456): CoA + 14-methyl-pentadecanoyl-ACP <=> fa6coa + ACP [cytoplasm]. Genes: peg.2968. EC 2.3.1.0
- stearyl-ACP:[acyl-carrier-protein] transferase (rxn05459): octadecanoyl-CoA + ACP <=> CoA + Octodecanoyl-ACP [cytoplasm]. Genes: peg.2968. EC 2.3.1.3
- 3-Oxooctodecanoyl-ACP:malonyl-[acyl-carrier-protein] C-acyltransferase (decarboxylating) (rxn05460): palmitoyl-[acyl-carrier protein] + Malonyl-acyl-carrierprotein- => 3-Oxooctodecanoyl-ACP + CO2 + ACP [cytoplasm]. Genes: peg.2965. EC 2.3.1.0
- (S)-2-methylbutanoyl-CoA:enzyme N6-(dihydrolipoyl)lysine S-(2-methylbutanoyl)transferase (rxn06335): CoA + [Dihydrolipoyllysine-residue (2-methylpropanoyl)transferase] S-(2-methylbutanoyl)dihydrolipoyllysine <=> (R)-dihydrolipoamide + (2S)-2-methylbutanoyl-CoA [cytoplasm]. Genes: peg.2249 or peg.3415. EC 2.3.1.168
- 1-tetradecanoyl-sn-glycerol 3-phosphate O-acyltransferase (n-C12:0) (rxn08083): 1-dodecanoyl-sn-glycerol 3-phosphate + Dodecanoyl-ACP => ACP + 1,2-didodecanoyl-sn-glycerol 3-phosphate [cytoplasm]. Genes: peg.2537. EC 2.3.1.51
- 1-tetradec-7-enoyl-sn-glycerol 3-phosphate O-acyltransferase (n-C14:1) (rxn08085): (Z)-tetradec-7-enoyl-[acyl-carrier protein] + 1-(7Z-tetradecenoyl)-sn-glycero-3-phosphate(2-) => ACP + 1,2-ditetradec-7-enoyl-sn-glycerol 3-phosphate [cytoplasm]. Genes: peg.2537. EC 2.3.1.51
- 1-hexadecanoyl-sn-glycerol 3-phosphate O-acyltransferase (n-C16:0) (rxn08086): O-(S-hexadecanoylpantetheine-4'-phosphoryl)-L-serine residue + 1-hexadecanoyl-sn-glycerol 3-phosphate => 1,2-dihexadecanoyl-sn-glycerol 3-phosphate + ACP [cytoplasm]. Genes: peg.2537. EC 2.3.1.51
- 1-hexadec-7-enoyl-sn-glycerol 3-phosphate O-acyltransferase (n-C16:1) (rxn08087): Hexadecenoyl-ACP + 1-hexadec-9-enoyl-sn-glycerol 3-phosphate => ACP + 1,2-dihexadec-9-enoyl-sn-glycerol 3-phosphate [cytoplasm]. Genes: peg.2537. EC 2.3.1.51
- 1-octadecanoyl-sn-glycerol 3-phosphate O-acyltransferase (n-C18:0) (rxn08088): Octadecanoyl-ACP + 1-octadecanoyl-sn-glycero-3-phosphate => 1,2-dioctadecanoyl-sn-glycerol 3-phosphate + ACP [cytoplasm]. Genes: peg.2537. EC 2.3.1.51
- 1-octadec-7-enoyl-sn-glycerol 3-phosphate O-acyltransferase (n-C18:1) (rxn08089): Oleoyl-[acyl-carrier protein] + 1-octadec-11-enoyl-sn-glycerol 3-phosphate => ACP + 1,2-dioctadec-11-enoyl-sn-glycerol 3-phosphate [cytoplasm]. Genes: peg.2537. EC 2.3.1.51
- glycerol-3-phosphate acyltransferase (C12:0) (rxn08546): sn-glycerol 3-phosphate + Dodecanoyl-ACP => 1-dodecanoyl-sn-glycerol 3-phosphate + ACP [cytoplasm]. Genes: (peg.2969 and peg.582) or peg.3673. EC 2.3.1.15
- glycerol-3-phosphate acyltransferase (C14:1) (rxn08548): sn-glycerol 3-phosphate + (Z)-tetradec-7-enoyl-[acyl-carrier protein] => ACP + 1-(7Z-tetradecenoyl)-sn-glycero-3-phosphate(2-) [cytoplasm]. Genes: (peg.2969 and peg.582) or peg.3673. EC 2.3.1.15
- glycerol-3-phosphate acyltransferase (C16:0) (rxn08549): sn-glycerol 3-phosphate + O-(S-hexadecanoylpantetheine-4'-phosphoryl)-L-serine residue => 1-hexadecanoyl-sn-glycerol 3-phosphate + ACP [cytoplasm]. Genes: (peg.2969 and peg.582) or peg.3673. EC 2.3.1.15
- glycerol-3-phosphate acyltransferase (C16:1) (rxn08550): sn-glycerol 3-phosphate + Hexadecenoyl-ACP => ACP + 1-hexadec-9-enoyl-sn-glycerol 3-phosphate [cytoplasm]. Genes: (peg.2969 and peg.582) or peg.3673. EC 2.3.1.15
- glycerol-3-phosphate acyltransferase (C18:0) (rxn08551): sn-glycerol 3-phosphate + Octadecanoyl-ACP => 1-octadecanoyl-sn-glycero-3-phosphate + ACP [cytoplasm]. Genes: (peg.2969 and peg.582) or peg.3673. EC 2.3.1.15
- glycerol-3-phosphate acyltransferase (C18:1) (rxn08552): sn-glycerol 3-phosphate + Oleoyl-[acyl-carrier protein] => 1-octadec-11-enoyl-sn-glycerol 3-phosphate + ACP [cytoplasm]. Genes: (peg.2969 and peg.582) or peg.3673. EC 2.3.1.15
- isoheptadecanoyl-glycerol-3-phosphate O-acyltransferase (rxn10205): sn-glycerol 3-phosphate + fa11coa => CoA + 1-isoheptadecanoyl-sn-glycerol 3-phosphate [cytoplasm]. Genes: (peg.2969 and peg.582) or peg.3673. EC 2.3.1.15
- anteisoheptadecanoyl-glycerol-3-phosphate O-acyltransferase (rxn10206): sn-glycerol 3-phosphate + fa12coa => CoA + 1-anteisoheptadecanoyl-sn-glycerol 3-phosphate [cytoplasm]. Genes: (peg.2969 and peg.582) or peg.3673. EC 2.3.1.15
- isotetradecanoyl-glycerol-3-phosphate O-acyltransferase (rxn10207): sn-glycerol 3-phosphate + fa1coa => CoA + 1-isotetradecanoyl-sn-glycerol 3-phosphate [cytoplasm]. Genes: (peg.2969 and peg.582) or peg.3673. EC 2.3.1.15
- isopentadecanoyl-glycerol-3-phosphate O-acyltransferase (rxn10208): sn-glycerol 3-phosphate + fa3coa => CoA + 1-isopentadecanoyl-sn-glycerol 3-phosphate [cytoplasm]. Genes: (peg.2969 and peg.582) or peg.3673. EC 2.3.1.15
- anteisopentadecanoyl-glycerol-3-phosphate O-acyltransferase (rxn10209): sn-glycerol 3-phosphate + fa4coa => CoA + 1-anteisopentadecanoyl-sn-glycerol 3-phosphate [cytoplasm]. Genes: (peg.2969 and peg.582) or peg.3673. EC 2.3.1.15
- isohexadecanoyl-glycerol-3-phosphate O-acyltransferase (rxn10210): sn-glycerol 3-phosphate + fa6coa => CoA + 1-isohexadecanoyl-sn-glycerol 3-phosphate [cytoplasm]. Genes: (peg.2969 and peg.582) or peg.3673. EC 2.3.1.15
- palmitoyl-1-acylglycerol-3-phosphate O-acyltransferase (rxn10211): hexadecanoyl-CoA + 1-hexadecanoyl-sn-glycerol 3-phosphate => CoA + 1,2-dihexadecanoyl-sn-glycerol 3-phosphate [cytoplasm]. Genes: peg.2537. EC 2.3.1.51
- stearoyl-1-acylglycerol-3-phosphate O-acyltransferase (rxn10213): octadecanoyl-CoA + 1-octadecanoyl-sn-glycero-3-phosphate => CoA + 1,2-dioctadecanoyl-sn-glycerol 3-phosphate [cytoplasm]. Genes: peg.2537. EC 2.3.1.51
- isoheptadecanoyl-1-acylglycerol-3-phosphate O-acyltransferase (rxn10214): fa11coa + 1-isoheptadecanoyl-sn-glycerol 3-phosphate => CoA + 1,2-diisoheptadecanoyl-sn-glycerol 3-phosphate [cytoplasm]. Genes: peg.2537. EC 2.3.1.51
- anteisoheptadecanoyl-1-acylglycerol-3-phosphate O-acyltransferase (rxn10215): fa12coa + 1-anteisoheptadecanoyl-sn-glycerol 3-phosphate => CoA + 1,2-dianteisoheptadecanoyl-sn-glycerol 3-phosphate [cytoplasm]. Genes: peg.2537. EC 2.3.1.51
- isotetradecanoyl-1-acylglycerol-3-phosphate O-acyltransferase (rxn10216): fa1coa + 1-isotetradecanoyl-sn-glycerol 3-phosphate => CoA + 1,2-diisotetradecanoyl-sn-glycerol 3-phosphate [cytoplasm]. Genes: peg.2537. EC 2.3.1.51
- isopentadecanoyl-1-acylglycerol-3-phosphate O-acyltransferase (rxn10217): fa3coa + 1-isopentadecanoyl-sn-glycerol 3-phosphate => CoA + 1,2-diisopentadecanoyl-sn-glycerol 3-phosphate [cytoplasm]. Genes: peg.2537. EC 2.3.1.51
- anteisopentadecanoyl-1-acylglycerol-3-phosphate O-acyltransferase (rxn10218): fa4coa + 1-anteisopentadecanoyl-sn-glycerol 3-phosphate => CoA + 1,2-dianteisopentadecanoyl-sn-glycerol 3-phosphate [cytoplasm]. Genes: peg.2537. EC 2.3.1.51
- isohexadecanoyl-1-acylglycerol-3-phosphate O-acyltransferase (rxn10219): fa6coa + 1-isohexadecanoyl-sn-glycerol 3-phosphate => CoA + 1,2-diisohexadecanoyl-sn-glycerol 3-phosphate [cytoplasm]. Genes: peg.2537. EC 2.3.1.51
- Acetyl-CoA:L-homoserine O-acetyltransferase (rxn01303): acetyl-CoA + L-homoserine => CoA + O-acetyl-L-homoserine [cytoplasm]. Genes: peg.391. EC 2.3.1.31
- Acyl-[acyl-carrier-protein]:malonyl-[acyl-carrier-protein] C-acyltransferase (decarboxylating) (rxn05347): Acetyl-ACP + Malonyl-acyl-carrierprotein- => CO2 + acetoacetyl-[acp] + ACP [cytoplasm]. Genes: peg.2965. EC 2.3.1.179, 2.3.1.180, 2.3.1.41, 2.3.1.85
- Malonyl-CoA:[acyl-carrier-protein] S-malonyltransferase (rxn05465): malonyl-CoA + ACP <=> CoA + Malonyl-acyl-carrierprotein- [cytoplasm]. Genes: peg.2968. EC 2.3.1.39, 2.3.1.85, 2.3.1.86
- (3R)-3-hydroxymyristoyl-[acyl-carrier protein]:UDP-3-O-[(3R)-3-hydroxymyristoyl]-alpha-D-glucosamine N-acetyltransferase (rxn06723): UDP-3-O-[(3R)-3-hydroxytetradecanoyl]-alpha-D-glucosamine + (3R)-3-Hydroxytetradecanoyl-[acyl-carrier protein] => UDP-2-N,3-O-bis[(3R)-3-hydroxytetradecanoyl]-alpha-D-glucosamine + ACP [cytoplasm]. Genes: peg.3646. EC 2.3.1.191
- (R)-3-Hydroxytetradecanoly-[acyl-carrier-protein]:UDP-N-acetyl-glucosamine 3-O-(3-hydroxytetradecanoyl)transferase (rxn06729): UDP-N-acetyl-alpha-D-glucosamine + (3R)-3-Hydroxytetradecanoyl-[acyl-carrier protein] => UDP-3-O-[(3R)-3-hydroxytetradecanoyl]-N-acetyl-alpha-D-glucosamine + ACP [cytoplasm]. Genes: peg.3644. EC 2.3.1.129
- dodecanoyl-[acyl-carrier-protein]:malonyl-[acyl-carrier-protein] C-acyltransferase (decarboxylating) (rxn05345): Dodecanoyl-ACP + Malonyl-acyl-carrierprotein- => CO2 + 3-oxotetradecanoyl-acp + ACP [cytoplasm]. Genes: peg.2965. EC 2.3.1.179, 2.3.1.180, 2.3.1.41, 2.3.1.85
- butyryl-[acyl-carrier protein]:malonyl-[acyl-carrier-protein] C-acyltransferase (decarboxylating) (rxn05346): Butyryl-ACP + Malonyl-acyl-carrierprotein- => CO2 + 3-Oxohexanoyl-[acp] + ACP [cytoplasm]. Genes: peg.2965. EC 2.3.1.179, 2.3.1.180, 2.3.1.41, 2.3.1.85
- hexanoyl-[acyl-carrier protein]:malonyl-[acyl-carrier-protein] C-acyltransferase (decarboxylating) (rxn05350): Hexanoyl-ACP + Malonyl-acyl-carrierprotein- => CO2 + 3-oxooctanoyl-acp + ACP [cytoplasm]. Genes: peg.2965. EC 2.3.1.179, 2.3.1.180, 2.3.1.41, 2.3.1.85
- Octanoyl-[acyl-carrier protein]:malonyl-[acyl-carrier-protein] C-acyltransferase (decarboxylating) (rxn05343): Octanoyl-ACP + Malonyl-acyl-carrierprotein- => CO2 + 3-oxodecanoyl-acp + ACP [cytoplasm]. Genes: peg.2965. EC 2.3.1.179, 2.3.1.180, 2.3.1.41, 2.3.1.85
- Decanoyl-[acyl-carrier protein]:malonyl-[acyl-carrier-protein] C-acyltransferase (decarboxylating) (rxn05348): Decanoyl-ACP + Malonyl-acyl-carrierprotein- => CO2 + 3-oxododecanoyl-acp + ACP [cytoplasm]. Genes: peg.2965. EC 2.3.1.179, 2.3.1.180, 2.3.1.41, 2.3.1.85
- Tetradecanoyl-[acyl-carrier protein]:malonyl-[acyl-carrier-protein] C-acyltransferase (decarboxylating) (rxn05344): myristoyl-[acyl-carrier protein] + Malonyl-acyl-carrierprotein- => CO2 + 3-oxohexadecanoyl-acp + ACP [cytoplasm]. Genes: peg.2965. EC 2.3.1.179, 2.3.1.180, 2.3.1.41, 2.3.1.85
- R05075 (rxn06848): alpha-Kdo-(2->4)-alpha-Kdo-(2->6)-(dodecanoyl)-lipid IVA (E. coli) + myristoyl-[acyl-carrier protein] => alpha-Kdo-(2->4)-alpha-Kdo-(2->6)-lipid A (E. coli) + ACP [cytoplasm]. Genes: peg.3242. EC 2.3.1.-
- R05146 (rxn06865): alpha-Kdo-(2->4)-alpha-Kdo-(2->6)-lipid IVA (E. coli) + Dodecanoyl-ACP => alpha-Kdo-(2->4)-alpha-Kdo-(2->6)-(dodecanoyl)-lipid IVA (E. coli) + ACP [cytoplasm]. EC 2.3.1.241
- acetyl-CoA:acetoin O-acetyltransferase (rxn09953): acetyl-CoA + NADH + H(+) + acetaldehyde <=> ACTN + CoA + NAD(+) [cytoplasm]. Genes: peg.4149 and peg.4150 and peg.4151. EC 2.3.1.190
- glycerol-3-phosphate acyltransferase (C14:0) (rxn08547): sn-glycerol 3-phosphate + myristoyl-[acyl-carrier protein] => 1-tetradecanoyl-sn-glycerol 3-phosphate + ACP [cytoplasm]. Genes: (peg.2969 and peg.582) or peg.3673. EC 2.3.1.15
- myristoyl-1-acylglycerol-3-phosphate O-acyltransferase (rxn10212): tetradecanoyl-CoA + 1-tetradecanoyl-sn-glycerol 3-phosphate => CoA + 1,2-ditetradecanoyl-sn-glycerol 3-phosphate [cytoplasm]. Genes: peg.2537. EC 2.3.1.51
- 1-tetradecanoyl-sn-glycerol 3-phosphate O-acyltransferase (n-C14:0) (rxn08084): 1-tetradecanoyl-sn-glycerol 3-phosphate + myristoyl-[acyl-carrier protein] => 1,2-ditetradecanoyl-sn-glycerol 3-phosphate + ACP [cytoplasm]. Genes: peg.2537. EC 2.3.1.51
- glycerol-3-phosphate: acyl-coa acyltransferase (16:0) (rxn10202): hexadecanoyl-CoA + sn-glycerol 3-phosphate => CoA + 1-hexadecanoyl-sn-glycerol 3-phosphate [cytoplasm]. Genes: (peg.2969 and peg.582) or peg.3673. EC 2.3.1.15
- (3R)-3-Hydroxybutanoyl-[acyl-carrier-protein] hydro-lyase (rxn05333): (R)-3-Hydroxydecanoyl-[acyl-carrier protein] <=> trans-Dec-2-enoyl-[acp] + H2O [cytoplasm]. Genes: peg.1611 and peg.3645. EC 2.3.1.85, 2.3.1.86
- (3R)-3-Hydroxybutanoyl-[acyl-carrier-protein] hydro-lyase (rxn05331): trans-Dodec-2-enoyl-[acp] + H2O <=> D-3-Hydroxydodecanoyl-[acp] [cytoplasm]. Genes: peg.1611 and peg.3645. EC 2.3.1.85, 2.3.1.86, 4.2.1.59
- (3R)-3-Hydroxypalmitoyl-[acyl-carrier-protein] hydro-lyase (rxn05335): (3R)-3-Hydroxytetradecanoyl-[acyl-carrier protein] <=> (2E)-Tetradecenoyl-[acp] + H2O [cytoplasm]. Genes: peg.1611 and peg.3645. EC 2.3.1.85, 2.3.1.86, 4.2.1.59
- (3R)-3-Hydroxypalmitoyl-[acyl-carrier-protein] hydro-lyase (rxn05332): trans-Hexadec-2-enoyl-[acp] + H2O <=> (3R)-3-Hydroxypalmitoyl-[acyl-carrier protein] [cytoplasm]. Genes: peg.1611 and peg.3645. EC 2.3.1.85, 2.3.1.86, 4.2.1.59
- (3R)-3-Hydroxybutanoyl-[acyl-carrier-protein] hydro-lyase (rxn05329): trans-but-2-enoyl-[acp] + H2O <=> (3R)-3-Hydroxybutanoyl-[acyl-carrier protein] [cytoplasm]. Genes: peg.1611 and peg.3645. EC 2.3.1.85, 2.3.1.86, 4.2.1.59
- (3R)-3-Hydroxybutanoyl-[acyl-carrier-protein] hydro-lyase (rxn05330): (2E)-Hexenoyl-[acp] + H2O <=> D-3-Hydroxyhexanoyl-[acp] [cytoplasm]. Genes: peg.1611 and peg.3645. EC 2.3.1.85, 2.3.1.86, 4.2.1.59
- (3R)-3-Hydroxybutanoyl-[acyl-carrier-protein] hydro-lyase (rxn05334): (3R)-3-Hydroxyoctanoyl-[acyl-carrier protein] <=> (2E)-Octenoyl-[acp] + H2O [cytoplasm]. Genes: peg.1611 and peg.3645. EC 2.3.1.85, 2.3.1.86, 4.2.1.59
- (3R)-3-Hydroxydecanoyl-[acyl-carrier-protein]:NADP+ oxidoreductase (rxn05338): NADP(+) + (R)-3-Hydroxydecanoyl-[acyl-carrier protein] <=> NADPH + 3-oxodecanoyl-acp [cytoplasm]. Genes: peg.2967. EC 2.3.1.85, 2.3.1.86, 1.1.1.100
- (3R)-3-Hydroxydodecanoyl-[acyl-carrier-protein]:NADP+ oxidoreductase (rxn05340): NADP(+) + D-3-Hydroxydodecanoyl-[acp] <=> NADPH + 3-oxododecanoyl-acp [cytoplasm]. Genes: peg.2967. EC 2.3.1.85, 2.3.1.86, 1.1.1.100
- (3R)-3-Hydroxytetradecanoyl-[acyl-carrier-protein]:NADP+ oxidoreductase (rxn05342): NADP(+) + (3R)-3-Hydroxytetradecanoyl-[acyl-carrier protein] <=> NADPH + 3-oxotetradecanoyl-acp [cytoplasm]. Genes: peg.2967. EC 2.3.1.85, 2.3.1.86, 1.1.1.100
- (3R)-3-Hydroxypalmitoyl-[acyl-carrier-protein]:NADP+ oxidoreductase (rxn05336): NADP(+) + (3R)-3-Hydroxypalmitoyl-[acyl-carrier protein] <=> NADPH + 3-oxohexadecanoyl-acp [cytoplasm]. Genes: peg.2967. EC 2.3.1.85, 2.3.1.86, 1.1.1.100
- (3R)-3-Hydroxybutanoyl-[acyl-carrier protein]:NADP+ oxidoreductase (rxn05339): NADP(+) + (3R)-3-Hydroxybutanoyl-[acyl-carrier protein] <=> NADPH + acetoacetyl-[acp] [cytoplasm]. Genes: peg.2967. EC 2.3.1.85, 2.3.1.86, 1.1.1.100
- (3R)-3-Hydroxyhexanoyl-[acyl-carrier-protein]:NADP+ oxidoreductase (rxn05337): NADP(+) + D-3-Hydroxyhexanoyl-[acp] <=> NADPH + 3-Oxohexanoyl-[acp] [cytoplasm]. Genes: peg.2967. EC 2.3.1.85, 2.3.1.86, 1.1.1.100
- (3R)-3-Hydroxyoctanoyl-[acyl-carrier-protein]:NADP+ oxidoreductase (rxn05341): NADP(+) + (3R)-3-Hydroxyoctanoyl-[acyl-carrier protein] <=> NADPH + 3-oxooctanoyl-acp [cytoplasm]. Genes: peg.2967. EC 2.3.1.85, 2.3.1.86, 1.1.1.100
- butanoyl-CoA:acetyl-CoA C-butanoyltransferase (rxn00874): acetyl-CoA + butanoyl-CoA <=> 3-oxohexanoyl-CoA + CoA [cytoplasm]. Genes: peg.3589 or peg.2001 or peg.3013 or peg.1737 or peg.2553 or peg.2940 or peg.3454 or peg.3924 or peg.4783. EC 2.3.1.16, 2.3.1.9
- acetyl-CoA:[acyl-carrier-protein] S-acetyltransferase (rxn05349): acetyl-CoA + ACP <=> CoA + Acetyl-ACP [cytoplasm]. Genes: peg.2965. EC 2.3.1.179, 2.3.1.180, 2.3.1.38, 2.3.1.85
- succinyl-CoA:enzyme N6-(dihydrolipoyl)lysine S-succinyltransferase (rxn01872): succinyl-CoA + (R)-dihydrolipoamide <=> CoA + S-succinyl-dihydrolipoamide [cytoplasm]. Genes: peg.1587. EC 2.3.1.61
- 2-methylpropanoyl-CoA:enzyme N6-(dihydrolipoyl)lysine S-(2-methylpropanoyl)transferase (rxn01925): 2-methylpropanoyl-CoA + (R)-dihydrolipoamide <=> CoA + S-(2-methylpropanoyl)-dihydrolipoamide [cytoplasm]. Genes: peg.2249 or peg.3415. EC 2.3.1.168
- 3-methylbutanoyl-CoA:enzyme N6-(dihydrolipoyl)lysine S-(3-methylbutanoyl)transferase (rxn06586): 3-methylbutanoyl-CoA + (R)-dihydrolipoamide <=> CoA + [Dihydrolipoyllysine-residue (2-methylpropanoyl)transferase] S-(3-methylbutanoyl)dihydrolipoyllysine [cytoplasm]. Genes: peg.2249 or peg.3415. EC 2.3.1.168
- Acetyl-CoA:D-glucosamine-1-phosphate N-acetyltransferase (rxn03638): acetyl-CoA + alpha-D-glucosamine 1-phosphate => CoA + N-acetyl-D-mannosamine 1-phosphate + H(+) [cytoplasm]. Genes: peg.5549. EC 2.3.1.157
- acetyl-CoA:3-methyl-2-oxobutanoate C-acetyltransferase (thioester-hydrolysing, carboxymethyl-forming) (rxn00902): acetyl-CoA + 3-methyl-2-oxobutanoate + H2O => CoA + H(+) + (2S)-2-isopropylmalate [cytoplasm]. Genes: peg.3791. EC 2.3.3.13
- propanoyl-CoA:phosphate propanoyltransferase (rxn00670): propanoyl-CoA + phosphate <=> CoA + propanoyl phosphate [cytoplasm]. Genes: peg.836. EC 2.3.1.8, 2.3.1.222
- acetyl-CoA:phosphate acetyltransferase (rxn00173): acetyl-CoA + phosphate <=> CoA + acetyl phosphate [cytoplasm]. Genes: peg.836. EC 2.3.1.8
- acetyl-CoA:L-serine O-acetyltransferase (rxn00423): acetyl-CoA + L-serine => CoA + O-acetyl-L-serine [cytoplasm]. Genes: peg.3815. EC 2.3.1.30
- Succinyl-CoA:2,3,4,5-tetrahydropyridine-2,6-dicarboxylate N-succinyltransferase (rxn03031): succinyl-CoA + (S)-2,3,4,5-tetrahydrodipicolinate + H2O <=> CoA + (S)-2-succinylamino-6-oxoheptanedioate [cytoplasm]. Genes: peg.3666. EC 2.3.1.117
- acetyl-CoA:enzyme N6-(dihydrolipoyl)lysine S-acetyltransferase (rxn01871): acetyl-CoA + (R)-dihydrolipoamide <=> CoA + (R)-S(6)-acetyldihydrolipoamide [cytoplasm]. Genes: peg.5013. EC 2.3.1.12
- Decanoyl-CoA:acetyl-CoA C-acyltransferase (rxn03243): decanoyl-CoA + acetyl-CoA <=> CoA + 3-oxododecanoyl-CoA [cytoplasm]. Genes: peg.2001 or peg.3013 or peg.1737 or peg.2940 or peg.3454 or peg.3924 or peg.4783. EC 2.3.1.16
- Succinyl-CoA:acetyl-CoA C-acyltransferase (rxn00598): acetyl-CoA + succinyl-CoA <=> 3-oxoadipyl-CoA + CoA [cytoplasm]. Genes: peg.3589 or peg.229. EC 2.3.1.174
- Acetyl-CoA:acetyl-CoA C-acetyltransferase (rxn00178): acetoacetyl-CoA + CoA <=> 2 acetyl-CoA [cytoplasm]. Genes: peg.3589 or peg.2001 or peg.3013 or peg.1737 or peg.2553 or peg.2940 or peg.3454 or peg.3924 or peg.4783. EC 2.3.1.9, 2.3.1.16
- acetyl-CoA:propanoyl-CoA 2-C-acetyltransferase (rxn00676): acetyl-CoA + propanoyl-CoA <=> 2-methyl-3-oxobutanoyl-CoA + CoA [cytoplasm]. Genes: peg.2001 or peg.3013 or peg.1737 or peg.2940 or peg.3454 or peg.3924 or peg.4783. EC 2.3.1.9, 2.3.1.16
- Hexanoyl-CoA:acetyl-CoA C-acyltransferase (rxn03248): 3-oxooctanoyl-CoA + CoA <=> hexanoyl-CoA + acetyl-CoA [cytoplasm]. Genes: peg.2001 or peg.3013 or peg.1737 or peg.2940 or peg.3454 or peg.3924 or peg.4783. EC 2.3.1.16, 2.3.1.9
- Octanoyl-CoA:acetyl-CoA C-acyltransferase (rxn02680): octanoyl-CoA + acetyl-CoA <=> 3-oxodecanoyl-CoA + CoA [cytoplasm]. Genes: peg.2001 or peg.3013 or peg.1737 or peg.2940 or peg.3454 or peg.3924 or peg.4783. EC 2.3.1.16
- Lauroyl-CoA:acetyl-CoA C-acyltransferase (rxn06510): dodecanoyl-CoA + acetyl-CoA <=> 3-oxotetradecanoyl-CoA + CoA [cytoplasm]. Genes: peg.2001 or peg.3013 or peg.1737 or peg.2940 or peg.3454 or peg.3924 or peg.4783. EC 2.3.1.16
- myristoyl-CoA:acetylCoA C-myristoyltransferase (rxn02804): acetyl-CoA + tetradecanoyl-CoA <=> 3-oxohexadecanoyl-CoA + CoA [cytoplasm]. Genes: peg.2001 or peg.3013 or peg.1737 or peg.2940 or peg.3454 or peg.3924 or peg.4783. EC 2.3.1.16, 2.3.1.155, 2.3.1.9
- succinyl-CoA:L-arginine N2-succinyltransferase (rxn00601): succinyl-CoA + L-arginine => CoA + N(2)-succinyl-L-arginine + H(+) [cytoplasm]. Genes: peg.898. EC 2.3.1.109
- acetyl-CoA:oxaloacetate C-acetyltransferase (thioester-hydrolysing) (rxn00256): acetyl-CoA + oxaloacetate + H2O => citrate + CoA + H(+) [cytoplasm]. Genes: peg.1581. EC 2.3.3.16, 2.3.3.1
- propanoyl-CoA:oxaloacetate C-propanoyltransferase (thioester-hydrolysing, 1-carboxyethyl-forming) (rxn00679): propanoyl-CoA + oxaloacetate + H2O => (2R,3S)-2-methylcitrate(3-) + CoA + H(+) [cytoplasm]. Genes: peg.796. EC 2.3.3.1, 2.3.3.5
- N2-Acetyl-L-ornithine:L-glutamate N-acetyltransferase (rxn01636): N-acetyl-L-glutamate + L-ornithine <=> L-glutamate + N(2)-acetyl-L-ornithine [cytoplasm]. Genes: peg.4402. EC 2.3.1.35
- acetyl-CoA:glyoxylate C-acetyltransferase (thioester-hydrolysing, carboxymethyl-forming) (rxn00330): acetyl-CoA + glyoxylate + H2O => CoA + (S)-malate + H(+) [cytoplasm]. Genes: peg.483. EC 2.3.3.9
- acetyl-CoA:L-glutamate N-acetyltransferase (rxn00192): acetyl-CoA + L-glutamate => CoA + N-acetyl-L-glutamate + H(+) [cytoplasm]. Genes: peg.4402 or peg.5201. EC 2.3.1.1
- 6-Carboxyhexanoyl-CoA:L-alanine C-carboxyhexanoyltransferase (decarboxylating) (rxn02297): L-alanine + H(+) + 6-carboxyhexanoyl-CoA => CoA + CO2 + (8S)-8-amino-7-oxononanoate [cytoplasm]. Genes: peg.502. EC 2.3.1.47
